Organism: Qingshengfaniella alkalisoli LN3S51, genome GCF_007855645.1 (Alphaproteobacteria); 4 of 4 orthologous groups of one pathway present.

- ProB, Glutamate 5-kinase (COG0263; EC 2.7.2.11): FPZ52_RS04430 (WP_146364082.1, 367 aa)
  L-glutamate + ATP = L-glutamyl 5-phosphate + ADP
- ProA, Gamma-glutamyl phosphate reductase (COG0014; EC 1.2.1.41): FPZ52_RS04435 (WP_146364084.1, 421 aa)
  L-glutamate 5-semialdehyde + phosphate + NADP(+) = L-glutamyl 5-phosphate + NADPH + H(+)
- ProC, Pyrroline-5-carboxylate reductase (COG0345; EC 1.5.1.2): FPZ52_RS01710 (WP_146363109.1, 271 aa), FPZ52_RS13940 (WP_146366224.1, 273 aa)
  (1) L-proline + NAD(+) = (S)-1-pyrroline-5-carboxylate + NADH + 2 H(+). (2) L-proline + NADP(+) = (S)-1-pyrroline-5-carboxylate + NADPH + 2 H(+)
- OCDMu, Ornithine cyclodeaminase (COG2423; EC 4.3.1.12): FPZ52_RS03805 (WP_146363865.1, 321 aa), FPZ52_RS11020 (WP_146365475.1, 330 aa), FPZ52_RS18485 (WP_146367063.1, 352 aa)
  L-ornithine = L-proline + NH4(+)

Pathway or system: Proline biosynthesis.
